# Ribosome - Fusarium graminearum
KEGG pathway fgr03010
Organism: Fusarium graminearum (Eukaryotes > Fungi > Ascomycetes > Sordariomycetes)
Projected from a reference pathway through KEGG orthologs, so not all of it need apply to this organism.
Class: Genetic Information Processing > Translation

Genes
- FGSG_20047: 18S ribosomal RNA [K01979]
- FGSG_20049: 18S ribosomal RNA [K01979]
- FGSG_20050: 18S ribosomal RNA [K01979]
- FGSG_20052: 18S ribosomal RNA [K01979]
- FGSG_20054: 18S ribosomal RNA [K01979]
- FGSG_20056: 18S ribosomal RNA [K01979]
- FGSG_20058: 18S ribosomal RNA [K01979]
- FGSG_20072: 18S ribosomal RNA [K01979]
- FGSG_20074: 18S ribosomal RNA [K01979]
- FGSG_20077: 18S ribosomal RNA [K01979]
- FGSG_20079: 18S ribosomal RNA [K01979]
- FGSG_20081: 18S ribosomal RNA [K01979]
- FGSG_20083: 18S ribosomal RNA [K01979]
- FGSG_20084: 18S ribosomal RNA [K01979]
- FGSG_20087: 18S ribosomal RNA [K01979]
- FGSG_20048: 28S ribosomal RNA [K01982]
- FGSG_20051: 28S ribosomal RNA [K01982]
- FGSG_20053: 28S ribosomal RNA [K01982]
- FGSG_20055: 28S ribosomal RNA [K01982]
- FGSG_20057: 28S ribosomal RNA [K01982]
- FGSG_20073: 28S ribosomal RNA [K01982]
- FGSG_20075: 28S ribosomal RNA [K01982]
- FGSG_20076: 28S ribosomal RNA [K01982]
- FGSG_20078: 28S ribosomal RNA [K01982]
- FGSG_20080: 28S ribosomal RNA [K01982]
- FGSG_20082: 28S ribosomal RNA [K01982]
- FGSG_20085: 28S ribosomal RNA [K01982]
- FGSG_20086: 28S ribosomal RNA [K01982]
- FGSG_20000: 5S ribosomal RNA [K01981]
- FGSG_20001: 5S ribosomal RNA [K01981]
- FGSG_20002: 5S ribosomal RNA [K01981]
- FGSG_20003: 5S ribosomal RNA [K01981]
- FGSG_20004: 5S ribosomal RNA [K01981]
- FGSG_20005: 5S ribosomal RNA [K01981]
- FGSG_20006: 5S ribosomal RNA [K01981]
- FGSG_20007: 5S ribosomal RNA [K01981]
- FGSG_20008: 5S ribosomal RNA [K01981]
- FGSG_20009: 5S ribosomal RNA [K01981]
- FGSG_20010: 5S ribosomal RNA [K01981]
- FGSG_20011: 5S ribosomal RNA [K01981]
- FGSG_20012: 5S ribosomal RNA [K01981]
- FGSG_20013: 5S ribosomal RNA [K01981]
- FGSG_20014: 5S ribosomal RNA [K01981]
- FGSG_20015: 5S ribosomal RNA [K01981]
- FGSG_20016: 5S ribosomal RNA [K01981]
- FGSG_20017: 5S ribosomal RNA [K01981]
- FGSG_20018: 5S ribosomal RNA [K01981]
- FGSG_20019: 5S ribosomal RNA [K01981]
- FGSG_20020: 5S ribosomal RNA [K01981]
- FGSG_20021: 5S ribosomal RNA [K01981]
- FGSG_20022: 5S ribosomal RNA [K01981]
- FGSG_20023: 5S ribosomal RNA [K01981]
- FGSG_20024: 5S ribosomal RNA [K01981]
- FGSG_20025: 5S ribosomal RNA [K01981]
- FGSG_20026: 5S ribosomal RNA [K01981]
- FGSG_20027: 5S ribosomal RNA [K01981]
- FGSG_20028: 5S ribosomal RNA [K01981]
- FGSG_20029: 5S ribosomal RNA [K01981]
- FGSG_20030: 5S ribosomal RNA [K01981]
- FGSG_20031: 5S ribosomal RNA [K01981]
- FGSG_20032: 5S ribosomal RNA [K01981]
- FGSG_20033: 5S ribosomal RNA [K01981]
- FGSG_20034: 5S ribosomal RNA [K01981]
- FGSG_20035: 5S ribosomal RNA [K01981]
- FGSG_20036: 5S ribosomal RNA [K01981]
- FGSG_20037: 5S ribosomal RNA [K01981]
- FGSG_20038: 5S ribosomal RNA [K01981]
- FGSG_20039: 5S ribosomal RNA [K01981]
- FGSG_20040: 5S ribosomal RNA [K01981]
- FGSG_20041: 5S ribosomal RNA [K01981]
- FGSG_20042: 5S ribosomal RNA [K01981]
- FGSG_20043: 5S ribosomal RNA [K01981]
- FGSG_20044: 5S ribosomal RNA [K01981]
- FGSG_20045: 5S ribosomal RNA [K01981]
- FGSG_20046: 5S ribosomal RNA [K01981]
- FGSG_20059: 5S ribosomal RNA [K01981]
- FGSG_20060: 5S ribosomal RNA [K01981]
- FGSG_20061: 5S ribosomal RNA [K01981]
- FGSG_20062: 5S ribosomal RNA [K01981]
- FGSG_20063: 5S ribosomal RNA [K01981]
- FGSG_20064: 5S ribosomal RNA [K01981]
- FGSG_20065: 5S ribosomal RNA [K01981]
- FGSG_20066: 5S ribosomal RNA [K01981]
- FGSG_20067: 5S ribosomal RNA [K01981]
- FGSG_20068: 5S ribosomal RNA [K01981]
- FGSG_20069: 5S ribosomal RNA [K01981]
- FGSG_20070: 5S ribosomal RNA [K01981]
- FGSG_20071: 5S ribosomal RNA [K01981]
- GizefMr34: small subunit ribosomal RNA [K26193]
- GizefMr17: large subunit ribosomal RNA [K26194]
- FGSG_10905: 40S ribosomal protein S0 [K02998]
- FGSG_01509: 40S ribosomal protein S2 [K02981]
- FGSG_05433: 40S ribosomal protein S3 [K02985]
- FGSG_07480: 40S ribosomal protein S3aE [K02984]
- FGSG_08714: 40S ribosomal protein S4 [K02987]
- FGSG_06019: 40S ribosomal protein S5-B [K02989]
- FGSG_00634: 40S ribosomal protein S6-B [K02991]
- FGSG_06587: 40S ribosomal protein S7 [K02993]
- FGSG_00631: 40S ribosomal protein S8-B [K02995]
- FGSG_08896: 40S ribosomal protein S9 [K02997]
- FGSG_06270: hypothetical protein [K02947]
- FGSG_00671: 40S ribosomal protein S11 [K02949]
- FGSG_07292: 40S ribosomal protein S12 [K02951]
- FGSG_07048: 40S ribosomal protein S13-1 [K02953]
- FGSG_02541: 40S ribosomal protein S14 [K02955]
- FGSG_00395: 40S ribosomal protein S15 [K02958]
- FGSG_07291: 40S ribosomal protein S22 [K02957]
- FGSG_10527: 40S ribosomal protein S22 [K02957]
- FGSG_04136: 40S ribosomal protein S16 [K02960]
- FGSG_05640: 40S ribosomal protein S17 [K02962]
- FGSG_06893: hypothetical protein [K02964]
- FGSG_02588: 40S ribosomal protein S19 [K02966]
- FGSG_05493: 40S ribosomal protein S20 [K02969]
- FGSG_00798: hypothetical protein [K02971]
- FGSG_10733: hypothetical protein [K02973]
- FGSG_04476: hypothetical protein [K02974]
- FGSG_06020: hypothetical protein [K02975]
- FGSG_10942: hypothetical protein [K02976]
- FGSG_06407: hypothetical protein [K02978]
- FGSG_10941: hypothetical protein [K02977]
- FGSG_11922: hypothetical protein [K02979]
- FGSG_07181: hypothetical protein [K02980]
- FGSG_04915: hypothetical protein [K02983]
- FGSG_09870: hypothetical protein [K14753]
- FGSG_06308: hypothetical protein [K02967]
- FGSG_05327: NAM9 protein [K02986]
- FGSG_00649: hypothetical protein [K02988]
- FGSG_12187: hypothetical protein [K02990]
- FGSG_08417: hypothetical protein [K02992]
- FGSG_01394: hypothetical protein [K02994]
- FGSG_07402: 40S ribosomal protein S9 [K02996]
- FGSG_02606: 30S ribosomal protein S10 [K02946]
- FGSG_02762: hypothetical protein [K02948]
- FGSG_09662: 30S ribosomal protein S12 [K02950]
- FGSG_07438: hypothetical protein [K02952]
- FGSG_00168: 40S ribosomal protein MRP2 [K02954]
- FGSG_09438: ribosomal protein S16 [K02959]
- FGSG_09852: hypothetical protein [K02961]
- FGSG_10218: hypothetical protein [K02963]
- FGSG_01622: ribosomal protein S19 [K02965]
- FGSG_01653: hypothetical protein [K17402]
- FGSG_07106: hypothetical protein [K17408]
- FGSG_05202: hypothetical protein [K17411]
- FGSG_09958: hypothetical protein [K17413]
- FGSG_10512: hypothetical protein [K27290]
- FGSG_05874: hypothetical protein [K17415]
- FGSG_10755: hypothetical protein [K17417]
- FGSG_06289: 60S ribosomal protein L3 [K02925]
- FGSG_07186: 60S ribosomal protein L4-A [K02930]
- FGSG_10010: 60S ribosomal protein L5 [K02932]
- FGSG_01016: hypothetical protein [K02934]
- FGSG_02542: hypothetical protein [K02937]
- FGSG_08478: 60S ribosomal protein L8 [K02936]
- FGSG_06931: 60S ribosomal protein L2 [K02938]
- FGSG_01154: 60S ribosomal protein L9-B [K02940]
- FGSG_10246: 60S ribosomal protein L10-B [K02866]
- FGSG_06924: 60S ribosomal protein L10a [K02865]
- FGSG_01081: 60S ribosomal protein L11 [K02868]
- FGSG_12028: 60S ribosomal protein L12 [K02870]
- FGSG_08335: hypothetical protein [K02873]
- FGSG_02099: 60S ribosomal protein L16 [K02872]
- FGSG_08561: 60S ribosomal protein L14-B [K02875]
- FGSG_00845: 60S ribosomal protein L15 [K02877]
- FGSG_01871: 60S ribosomal protein L17 [K02880]
- FGSG_09866: hypothetical protein [K02883]
- FGSG_01516: 60S ribosomal protein L20 [K02882]
- FGSG_13664: 60S ribosomal protein L19 [K02885]
- FGSG_08895: hypothetical protein [K02889]
- FGSG_09974: hypothetical protein [K02891]
- FGSG_00802: hypothetical protein [K02894]
- FGSG_02493: hypothetical protein [K02893]
- FGSG_06724: ribosome biogenesis protein RLP24 [K02896]
- FGSG_08676: 60S ribosomal protein L24 [K02896]
- FGSG_10845: 60S ribosomal protein L26-1 [K02898]
- FGSG_05999: hypothetical protein [K02901]
- FGSG_07856: 60S ribosomal protein L28 [K02900]
- FGSG_02503: hypothetical protein [K02903]
- FGSG_05378: hypothetical protein [K02905]
- FGSG_10245: hypothetical protein [K02908]
- FGSG_01504: 60S ribosomal protein L31 [K02910]
- FGSG_04137: 60S ribosomal protein L32 [K02912]
- FGSG_04149: hypothetical protein [K02915]
- FGSG_01021: hypothetical protein [K02918]
- FGSG_01278: hypothetical protein [K02917]
- FGSG_01238: hypothetical protein [K02920]
- FGSG_08670: hypothetical protein [K02922]
- FGSG_06757: hypothetical protein [K02921]
- FGSG_05916: hypothetical protein [K02923]
- FGSG_06921: hypothetical protein [K02924]
- FGSG_01956: hypothetical protein [K02927]
- FGSG_10181: hypothetical protein [K02929]
- FGSG_06827: hypothetical protein [K02941]
- FGSG_10368: hypothetical protein [K02942]
- FGSG_05605: 60S acidic ribosomal protein P2 [K02943]
- FGSG_05932: hypothetical protein [K02863]
- FGSG_01290: 60S ribosomal protein RML2 [K02886]
- FGSG_01541: hypothetical protein [K02906]
- FGSG_09003: hypothetical protein [K02926]
- FGSG_07333: hypothetical protein [K02931]
- FGSG_09531: hypothetical protein [K02933]
- FGSG_11596: hypothetical protein [K02864]
- FGSG_06204: 50S ribosomal protein L11 [K02867]
- FGSG_07257: hypothetical protein [K02935]
- FGSG_04125: 60S ribosomal protein L23 [K02871]
- FGSG_12182: hypothetical protein [K02876]
- FGSG_10077: 50S ribosomal protein L17 [K02879]
- FGSG_07285: hypothetical protein [K02884]
- FGSG_01136: hypothetical protein [K02888]
- FGSG_06224: hypothetical protein [K02892]
- FGSG_04401: hypothetical protein [K02895]
- FGSG_08988: hypothetical protein [K02899]
- FGSG_10744: hypothetical protein [K02902]
- FGSG_12858: hypothetical protein [K02907]
- FGSG_08442: hypothetical protein [K02913]
- FGSG_05907: hypothetical protein [K02914]
- FGSG_11845: hypothetical protein [K02919]
- FGSG_04067: hypothetical protein [K17421]
- FGSG_08747: hypothetical protein [K17422]
- FGSG_06703: hypothetical protein [K17424]
- FGSG_06755: hypothetical protein [K17427]
- FGSG_06167: hypothetical protein [K17428]
- FGSG_06072: hypothetical protein [K17430]
- FGSG_00495: hypothetical protein [K17434]
- FGSG_00997: hypothetical protein [K17435]
- FGSG_00336: hypothetical protein [K15033; EC 3.1.1.29]
- FGSG_09009: hypothetical protein [K17437]
- FGSG_12997: hypothetical protein [K17438]
- FGSG_09002: hypothetical protein [K17439]
- FGSG_06273: hypothetical protein [K17440]
